# Valine, leucine and isoleucine biosynthesis - Uncinocarpus reesii
KEGG pathway ure00290
Organism: Uncinocarpus reesii (Eukaryotes > Fungi > Ascomycetes > Eurotiomycetes)
Derived from the reference map by orthology, which does not show that the pathway is active here.
Class: Metabolism > Amino acid metabolism

Valine/isoleucine biosynthesis, pyruvate => valine / 2-oxobutanoate => isoleucine (module M00019, complete in this genome):
Step 1: Pyruvate => (S)-2-Acetolactate. (S)-2-Acetolactate + CO2 <=> 2 Pyruvate (R00226, EC 2.2.1.6). Catalysed by acetolactate synthase I/II/III large subunit: UREG_07363; acetolactate synthase I/III small subunit: UREG_06791.
Step 2: (S)-2-Acetolactate <=> 3-Hydroxy-3-methyl-2-oxobutanoic acid (R05071, EC 1.1.1.86). Catalysed by ketol-acid reductoisomerase: UREG_06109.
Step 3: 3-Hydroxy-3-methyl-2-oxobutanoic acid <=> (R)-2,3-Dihydroxy-3-methylbutanoate. (R)-2,3-Dihydroxy-3-methylbutanoate + NADP+ <=> 3-Hydroxy-3-methyl-2-oxobutanoic acid + NADPH + H+ (R04440, EC 1.1.1.86). Catalysed by ketol-acid reductoisomerase: UREG_06109.
  Alternative to steps 2-3: (S)-2-Acetolactate => (R)-2,3-Dihydroxy-3-methylbutanoate. (R)-2,3-Dihydroxy-3-methylbutanoate + NADP+ <=> (S)-2-Acetolactate + NADPH + H+ (R04439, EC 1.1.1.86). Catalysed by ketol-acid reductoisomerase: UREG_06109.
Step 4: (R)-2,3-Dihydroxy-3-methylbutanoate => 3-Methyl-2-oxobutanoic acid. (R)-2,3-Dihydroxy-3-methylbutanoate <=> 3-Methyl-2-oxobutanoic acid + H2O (R04441, EC 4.2.1.9). Catalysed by dihydroxy-acid dehydratase: UREG_01799, UREG_06230.
Step 5: 3-Methyl-2-oxobutanoic acid => L-Valine. L-Valine + 2-Oxoglutarate <=> 3-Methyl-2-oxobutanoic acid + L-Glutamate (R01214, EC 2.6.1.42). Catalysed by branched-chain amino acid aminotransferase: UREG_04466, UREG_05630, UREG_06059.
Step 6: New starting compound: 2-Oxobutanoate => (S)-2-Aceto-2-hydroxybutanoate. Pyruvate + 2-Oxobutanoate <=> (S)-2-Aceto-2-hydroxybutanoate + CO2 (R08648, EC 2.2.1.6). Catalysed by acetolactate synthase I/II/III large subunit: UREG_07363; acetolactate synthase I/III small subunit: UREG_06791.
Step 7: (S)-2-Aceto-2-hydroxybutanoate <=> (R)-3-Hydroxy-3-methyl-2-oxopentanoate (R05069, EC 1.1.1.86). Catalysed by ketol-acid reductoisomerase: UREG_06109.
Step 8: (R)-3-Hydroxy-3-methyl-2-oxopentanoate <=> (R)-2,3-Dihydroxy-3-methylpentanoate. (R)-2,3-Dihydroxy-3-methylpentanoate + NADP+ <=> (R)-3-Hydroxy-3-methyl-2-oxopentanoate + NADPH + H+ (R05068, EC 1.1.1.86). Catalysed by ketol-acid reductoisomerase: UREG_06109.
Step 9: (R)-2,3-Dihydroxy-3-methylpentanoate => (S)-3-Methyl-2-oxopentanoic acid. (R)-2,3-Dihydroxy-3-methylpentanoate <=> (S)-3-Methyl-2-oxopentanoic acid + H2O (R05070, EC 4.2.1.9). Catalysed by dihydroxy-acid dehydratase: UREG_01799, UREG_06230.
Step 10: (S)-3-Methyl-2-oxopentanoic acid => L-Isoleucine. L-Isoleucine + 2-Oxoglutarate <=> (S)-3-Methyl-2-oxopentanoic acid + L-Glutamate (R02199, EC 2.6.1.42). Catalysed by branched-chain amino acid aminotransferase: UREG_04466, UREG_05630, UREG_06059.

Leucine biosynthesis, 2-oxoisovalerate => 2-oxoisocaproate (module M00432, partly present):
Step 1: 3-Methyl-2-oxobutanoic acid + Acetyl-CoA => alpha-Isopropylmalate. alpha-Isopropylmalate + CoA <=> Acetyl-CoA + 3-Methyl-2-oxobutanoic acid + H2O (R01213, EC 2.3.3.13). Catalysed by 2-isopropylmalate synthase: UREG_07133.
Step 2: alpha-Isopropylmalate <=> (2R,3S)-3-Isopropylmalate. Reaction R03968 then R04001. No gene is listed for this step.
Step 3: (2R,3S)-3-Isopropylmalate => 4-Methyl-2-oxopentanoate. (2R,3S)-3-Isopropylmalate + NAD+ <=> (2S)-2-Isopropyl-3-oxosuccinate + NADH + H+ (R04426, EC 1.1.1.85). Catalysed by 3-isopropylmalate dehydrogenase: UREG_02552, UREG_02851. Then: 4-Methyl-2-oxopentanoate + CO2 <=> (2S)-2-Isopropyl-3-oxosuccinate (R01652). Non-enzymatic.

Further reactions:
  L-Threonine => 2-Oxobutanoate. L-Threonine <=> 2-Oxobutanoate + Ammonia (R00996, EC 4.3.1.19). Catalysed by threonine dehydratase: UREG_02749, UREG_06108; L-serine/L-threonine ammonia-lyase: UREG_04739.
  D-erythro-3-Methylmalate => 2-Oxobutanoate. 2-Oxobutanoate + CO2 + NADH + H+ <=> D-erythro-3-Methylmalate + NAD+ (R00994, EC 1.1.1.85). Catalysed by 3-isopropylmalate dehydrogenase: UREG_02552, UREG_02851.
  L-Leucine <=> 4-Methyl-2-oxopentanoate. L-Leucine + 2-Oxoglutarate <=> 4-Methyl-2-oxopentanoate + L-Glutamate (R01090, EC 2.6.1.42). Catalysed by branched-chain amino acid aminotransferase: UREG_04466, UREG_05630, UREG_06059.

Modules complete in this genome:
  Valine/isoleucine biosynthesis, pyruvate => valine / 2-oxobutanoate => isoleucine (M00019)
  Isoleucine biosynthesis, threonine => 2-oxobutanoate => isoleucine (M00570)
